Subunit: WDR5B
Organism: Homo sapiens

Predicted complexes listed under this subunit:
- WDR5B, ZNRF2 [hu.MAP2]
- TMEM266, WDR5B, ZNRF2 [hu.MAP3]